L-arginine degradation via AST pathway in Trinickia symbiotica

Class: Amino-acid degradation. Proteins placed by automatic annotation (unreviewed entries).

Sub-pathway: L-glutamate and succinate from L-arginine
Step 2 of 5: N-succinylarginine dihydrolase (EC 3.5.3.23). Genes: astB (C0Z20_16560, A0A2N7X1L5)
  N(2)-succinyl-L-arginine + 2 H2O + 2 H(+) = N(2)-succinyl-L-ornithine + 2 NH4(+) + CO2 [RHEA:19533]
Step 4 of 5: succinylglutamate-semialdehyde dehydrogenase (EC 1.2.1.71). Genes: astD (C0Z20_16565, A0A2N7X1S3)
  N-succinyl-L-glutamate 5-semialdehyde + NAD(+) + H2O = N-succinyl-L-glutamate + NADH + 2 H(+) [RHEA:10812]
Step 5 of 5: succinylglutamate desuccinylase (EC 3.5.1.96). Genes: astE (C0Z20_16555, A0A2N7X1B8)
  N-succinyl-L-glutamate + H2O = L-glutamate + succinate [RHEA:15169]
